Predicted complex ATPAF1-MACROD1-MRRF
Organism: Homo sapiens
Complex Portal accession: CPX-12306

Components:
- ATPAF1 (ATP synthase mitochondrial F1 complex assembly factor 1, UniProt Q5TC12)
- MRRF (Ribosome-recycling factor, mitochondrial, UniProt Q96E11)
- MACROD1 (ADP-ribose glycohydrolase MACROD1, UniProt Q9BQ69)

hu.MAP: huMAP3_13399.1
Evidence: machine learning method evidence used in automatic assertion (ECO:0008004)